Organism: Arabidopsis thaliana
Source: MapMan bin assignment (MapMan store resource 532)

Genes assigned to this bin (3):
- HK2 (histidine kinase 2)
- HK3 (histidine kinase 3)
- WOL (CHASE domain containing histidine kinase protein)

MapMan bin: Phytohormone action > cytokinin > perception and signal transduction > receptor protein (AHK)
Identifier: 11.4.2.1
Parent bin: Phytohormone action > cytokinin > perception and signal transduction
